One subsystem of EMBL GEMs Nitrosospira multiformis ATCC 25196, a genome-scale metabolic model of Nitrosospira multiformis ATCC 25196: 5 reactions and 2 genes.
The model file names no subsystems; reactions are grouped by the subsystem or pathway that their identifiers have in BiGG, VMH, KEGG or MetaCyc, so a group may be only a fragment of its pathway.

- 2 Fe3+ [extracellular space] + Ubiquinol [cytosol] -> 2 Fe2+ [extracellular space] + 2 H+ [extracellular space] + Ubiquinone [cytosol]. Quinon:iron(III) oxidoreductase, no gene assigned.
- 3 H+ [cytosol] + NADH [cytosol] + Ubiquinone [cytosol] -> NAD+ [cytosol] + 2 H+ [extracellular space] + Ubiquinol [cytosol]. NADH dehydrogenase, encoded by WP_011380440.1.
- 4 H+ [cytosol] + 0.5 O2 [cytosol] + 2 Ferrocytochrome C [cytosol] -> H2O [cytosol] + 2 H+ [periplasm] + 2 Ferricytochrome c [cytosol]. Cytochrome-c oxidase (2 protons translocated) periplasm (EC 1.9.3.1), no gene assigned.
- Ferrocytochrome c C42H53FeN8O6S2 + Ferricytochrome c <-> Ferricytochrome b + Ferrocytochrome C in the cytosol. Cytochrome b Cytochrome c electron transfer, encoded by WP_011379810.1.
- Menaquinol 8 [cytosol] + 2 Ferricytochrome b [cytosol] -> Menaquinone 8 [cytosol] + 2 H+ [periplasm] + 2 Ferrocytochrome c C42H53FeN8O6S2 [cytosol]. Cytochrome b Menaquinone oxidoreductase, no gene assigned.

Genes: WP_011379810.1, WP_011380440.1

Subsystem: Energy Metabolism